Protein homeostasis > ubiquitin-proteasome system > ubiquitin-fold protein conjugation > ubiquitin conjugation (ubiquitylation) > ubiquitin-ligase E3 activities > RING-domain E3 ligase activities > E3 ubiquitin ligase (CHY)
Chenopodium quinoa, MapMan bin assignment (MapMan store resource 546)

Identifier: 19.2.2.1.4.3.14
Parent bin: Protein homeostasis > ubiquitin-proteasome system > ubiquitin-fold protein conjugation > ubiquitin conjugation (ubiquitylation) > ubiquitin-ligase E3 activities > RING-domain E3 ligase activities

Genes assigned to this bin (4):
aur62032388-ra, aur62035360-ra, aur62029161-ra, aur62008581-ra
